Acetyl-CoA biosynthesis in Cupriavidus nantongensis

Class: Metabolic intermediate biosynthesis. Proteins placed by automatic annotation (unreviewed entries).

Sub-pathway: acetyl-CoA from acetate
Step 1 of 2: acetate kinase (EC 2.7.2.1). Genes: ackA (A2G96_04400, A0A142JG30), ackA (A2G96_08775, A0A142JIB1)
  acetate + ATP = acetyl phosphate + ADP [RHEA:11352]
